L-arginine biosynthesis in Sediminicola luteus

Class: Amino-acid biosynthesis. Proteins placed by automatic annotation (unreviewed entries).

Sub-pathway: N(2)-acetyl-L-ornithine from L-glutamate
Step 2 of 4: acetylglutamate kinase (EC 2.7.2.8). Genes: argB (B7P33_01130, A0A2A4GDR9)
  N-acetyl-L-glutamate + ATP = N-acetyl-L-glutamyl 5-phosphate + ADP [RHEA:14629]
Step 3 of 4: N-acetyl-gamma-glutamyl-phosphate reductase (EC 1.2.1.38). Genes: argC (B7P33_01110, A0A2A4GBZ4)
  N-acetyl-L-glutamate 5-semialdehyde + phosphate + NADP(+) = N-acetyl-L-glutamyl 5-phosphate + NADPH + H(+) [RHEA:21588]

Sub-pathway: carbamoyl phosphate from bicarbonate
Step 1 of 1: carbamoyl-phosphate synthase (glutamine-hydrolyzing) (EC 6.3.5.5). Genes: carA (B7P33_09475, A0A2A4G9R3)
  hydrogencarbonate + L-glutamine + 2 ATP + H2O = carbamoyl phosphate + L-glutamate + 2 ADP + phosphate + 2 H(+) [RHEA:18633]
  L-glutamine + H2O = L-glutamate + NH4(+) [RHEA:15889]

Sub-pathway: L-arginine from L-ornithine and carbamoyl phosphate
Step 3 of 3: argininosuccinate lyase (EC 4.3.2.1). Genes: argH (B7P33_01140, A0A2A4GBG2)
  2-(N(omega)-L-arginino)succinate = fumarate + L-arginine [RHEA:24020]

Not placed at a step:
Member: N-succinylornithine carbamoyltransferase (EC 2.1.3.11). Genes: argF' (B7P33_01125, A0A2A4GD83)
  N(2)-succinyl-L-ornithine + carbamoyl phosphate = N(2)-succinyl-L-citrulline + phosphate + H(+) [RHEA:25884]
Other members. Genes: B7P33_01105 (A0A2A4GD86)
